Organism: Coprinopsis cinerea okayama7#130. Proteins placed by automatic annotation (unreviewed entries).

Sub-pathway: protein N(6)-(lipoyl)lysine from lipoate
Step 1 of 2: lipoate--protein ligase (EC 6.3.1.20). Genes: CC1G_08865 (A8P6E3)
  L-lysyl-[lipoyl-carrier protein] + (R)-lipoate + ATP = N(6)-[(R)-lipoyl]-L-lysyl-[lipoyl-carrier protein] + AMP + diphosphate + H(+) [RHEA:49288]

Pathway: protein lipoylation via exogenous pathway (protein modification) in Coprinopsis cinerea okayama7#130.
